Organism: Melittangium boletus DSM 14713, genome GCF_002305855.1 (Myxococcota); 4 of 4 orthologous groups of one pathway present.

- ProB, Glutamate 5-kinase (COG0263; EC 2.7.2.11): MEBOL_RS24540 (WP_170115580.1, 375 aa)
  L-glutamate + ATP = L-glutamyl 5-phosphate + ADP
- ProA, Gamma-glutamyl phosphate reductase (COG0014; EC 1.2.1.41): MEBOL_RS23705 (WP_095979583.1, 422 aa)
  L-glutamate 5-semialdehyde + phosphate + NADP(+) = L-glutamyl 5-phosphate + NADPH + H(+)
- ProC, Pyrroline-5-carboxylate reductase (COG0345; EC 1.5.1.2): MEBOL_RS00330 (WP_095975549.1, 277 aa)
  (1) L-proline + NAD(+) = (S)-1-pyrroline-5-carboxylate + NADH + 2 H(+). (2) L-proline + NADP(+) = (S)-1-pyrroline-5-carboxylate + NADPH + 2 H(+)
- OCDMu, Ornithine cyclodeaminase (COG2423; EC 4.3.1.12): MEBOL_RS14110 (WP_095977916.1, 312 aa)
  L-ornithine = L-proline + NH4(+)

Pathway or system: Proline biosynthesis.
